A KEGG organism pathway
Organism: Pseudomonas wayambapalatensis (Prokaryotes > Bacteria > other Gammaproteobacteria > Pseudomonas)
The steps and any description are KEGG's general ones. This genome's genes are matched to them by orthology.

## Reaction sequence 1
1) L-Serine <=> O-Acetyl-L-serine. L-Serine + Acetyl-CoA <=> O-Acetyl-L-serine + CoA (R00586, EC 2.3.1.30). Catalysed by serine O-acetyltransferase: cysE (HU734_005150).
2) O-Acetyl-L-serine + Hydrogen sulfide => L-Cysteine. O-Acetyl-L-serine + Hydrogen sulfide <=> L-Cysteine + Acetate (R00897, EC 2.5.1.47). Catalysed by cysteine synthase: cysK (HU734_018830).

## Reaction sequence 2 (genes listed for only part of it)
1) L-Aspartate => 4-Phospho-L-aspartate. ATP + L-Aspartate <=> ADP + 4-Phospho-L-aspartate (R00480, EC 2.7.2.4). Catalysed by aspartate kinase: HU734_008285.
2) 4-Phospho-L-aspartate => L-Aspartate 4-semialdehyde. L-Aspartate 4-semialdehyde + Orthophosphate + NADP+ <=> 4-Phospho-L-aspartate + NADPH + H+ (R02291, EC 1.2.1.11). Catalysed by aspartate-semialdehyde dehydrogenase: asd (HU734_018040).
3) L-Aspartate 4-semialdehyde <=> L-Homoserine. L-Homoserine + NAD+ <=> L-Aspartate 4-semialdehyde + NADH + H+ (R01773, EC 1.1.1.3). Catalysed by homoserine dehydrogenase: HU734_020335. Alternatively: L-Homoserine + NADP+ <=> L-Aspartate 4-semialdehyde + NADPH + H+ (R01775, EC 1.1.1.3). Catalysed by homoserine dehydrogenase: HU734_020335.
4) L-Homoserine <=> O-Succinyl-L-homoserine. Succinyl-CoA + L-Homoserine <=> CoA + O-Succinyl-L-homoserine (R01777, EC 2.3.1.46). Catalysed by homoserine O-acetyltransferase/O-succinyltransferase: HU734_002130.
5) O-Succinyl-L-homoserine => L-Cystathionine. Reaction R03260. No gene is listed for this step.
6) From the product of step 3: L-Homoserine => O-Phospho-L-homoserine. Reaction R01771. No gene is listed for this step.
7) O-Phospho-L-homoserine => L-Cystathionine. Reaction R13363. No gene is listed for this step.
8) L-Cystathionine => L-Homocysteine. L-Cystathionine + H2O <=> L-Homocysteine + Ammonia + Pyruvate (R01286, EC 4.4.1.13). Catalysed by cysteine-S-conjugate beta-lyase: metC (HU734_011645).
9) L-Homocysteine => L-Methionine. 5-Methyltetrahydrofolate + L-Homocysteine <=> Tetrahydrofolate + L-Methionine (R00946, EC 2.1.1.13). Catalysed by 5-methyltetrahydrofolate--homocysteine methyltransferase: metH (HU734_014855). Alternatively: 5-Methyltetrahydropteroyltri-L-glutamate + L-Homocysteine <=> Tetrahydropteroyltri-L-glutamate + L-Methionine (R04405, EC 2.1.1.14). Catalysed by 5-methyltetrahydropteroyltriglutamate--homocysteine methyltransferase: HU734_015865.

## Reaction sequence 3 (genes listed for only part of it)
1) L-Methionine => S-Adenosyl-L-methionine. Orthophosphate + Diphosphate + S-Adenosyl-L-methionine <=> ATP + L-Methionine + H2O (R00177, EC 2.5.1.6). Catalysed by S-adenosylmethionine synthetase: metK (HU734_003100).
2) S-Adenosyl-L-methionine => S-Adenosyl-L-homocysteine. S-Adenosyl-L-methionine + DNA cytosine <=> S-Adenosyl-L-homocysteine + 5-Methylcytosine in DNA (R04858, EC 2.1.1.37). Catalysed by DNA (cytosine-5)-methyltransferase 1: HU734_010175.
3) S-Adenosyl-L-homocysteine => L-Homocysteine. S-Adenosyl-L-homocysteine + H2O <=> Adenosine + L-Homocysteine (R00192, EC 3.13.2.1). Catalysed by adenosylhomocysteinase: ahcY (HU734_003055).
4) L-Serine + L-Homocysteine => L-Cystathionine. Reaction R01290. No gene is listed for this step.

## Further reactions
- 5'-Methylthioadenosine => S-Methyl-5-thio-D-ribose 1-phosphate. 5'-Methylthioadenosine + Orthophosphate <=> Adenine + S-Methyl-5-thio-D-ribose 1-phosphate (R01402, EC 2.4.2.28). Catalysed by purine-nucleoside/S-methyl-5'-thioadenosine phosphorylase / adenosine deaminase: pgeF (HU734_022050).
- S-Methyl-5-thio-D-ribose 1-phosphate <=> S-Methyl-5-thio-D-ribulose 1-phosphate (R04420, EC 5.3.1.23). Catalysed by methylthioribose-1-phosphate isomerase: mtnA (HU734_007640).
- 1,2-Dihydroxy-5-(methylthio)pent-1-en-3-one => 4-Methylthio-2-oxobutanoic acid. 1,2-Dihydroxy-5-(methylthio)pent-1-en-3-one + Oxygen <=> 4-Methylthio-2-oxobutanoic acid + Formate (R07364, EC 1.13.11.54). Catalysed by 1,2-dihydroxy-3-keto-5-methylthiopentene dioxygenase: HU734_007955.
- 4-Methylthio-2-oxobutanoic acid => L-Methionine. 4-Methylthio-2-oxobutanoic acid + L-Glutamate <=> L-Methionine + 2-Oxoglutarate (R07396, EC 2.6.1.57). Catalysed by aromatic-amino-acid transaminase: HU734_012505, HU734_018150.
- L-Cystathionine <=> L-Cysteine. L-Cystathionine + H2O <=> L-Cysteine + Ammonia + 2-Oxobutanoate (R01001, EC 4.4.1.1). Catalysed by cystathionine gamma-lyase: HU734_018960.
- L-Methionine => Methanethiol. L-Methionine + H2O <=> Methanethiol + Ammonia + 2-Oxobutanoate (R00654, EC 4.4.1.11). Catalysed by methionine-gamma-lyase: HU734_005580.
- 5'-Methylthioadenosine => 5'-S-Methyl-5'-thioinosine. 5'-Methylthioadenosine + H2O <=> 5'-S-Methyl-5'-thioinosine + Ammonia (R09660, EC 3.5.4.31). Catalysed by 5-methylthioadenosine/S-adenosylhomocysteine deaminase: HU734_007635.
- S-Adenosyl-L-methionine => N-Acyl-L-homoserine lactone + 5'-Methylthioadenosine. Acyl-[acyl-carrier protein] + S-Adenosyl-L-methionine <=> Acyl-carrier protein + 5'-Methylthioadenosine + N-Acyl-L-homoserine lactone (R08940, EC 2.3.1.184). Catalysed by acyl homoserine lactone synthase: HU734_003555.
- 1,2-Dihydroxy-5-(methylthio)pent-1-en-3-one => 3-(Methylthio)propanoate. 1,2-Dihydroxy-5-(methylthio)pent-1-en-3-one + Oxygen <=> 3-(Methylthio)propanoate + Formate + CO (R07363, EC 1.13.11.53). Catalysed by 1,2-dihydroxy-3-keto-5-methylthiopentene dioxygenase: HU734_007955.
- S-Inosyl-L-homocysteine => S-Adenosyl-L-homocysteine. S-Adenosyl-L-homocysteine + H2O <=> S-Inosyl-L-homocysteine + Ammonia (R00193, EC 3.5.4.28). Catalysed by 5-methylthioadenosine/S-adenosylhomocysteine deaminase: HU734_007635.
- L-Homoserine => O-Acetyl-L-homoserine. Acetyl-CoA + L-Homoserine <=> CoA + O-Acetyl-L-homoserine (R01776, EC 2.3.1.31). Catalysed by homoserine O-acetyltransferase/O-succinyltransferase: HU734_002130.
- 2-Oxobutanoate <=> (S)-2-Aminobutanoate. (S)-2-Aminobutanoate + 2-Oxoglutarate <=> 2-Oxobutanoate + L-Glutamate (R10991, EC 2.6.1.42). Catalysed by branched-chain amino acid aminotransferase: HU734_011600.
- gamma-L-Glutamyl-L-2-aminobutyrate => Ophthalmate. ATP + gamma-L-Glutamyl-L-2-aminobutyrate + Glycine <=> ADP + Orthophosphate + Ophthalmate (R10994, EC 6.3.2.3). Catalysed by glutathione synthase: gshB (HU734_002975).
- O-Succinyl-L-homoserine => L-Homocysteine. O-Succinyl-L-homoserine + Hydrogen sulfide <=> L-Homocysteine + Succinate (R01288, EC 2.5.1.-). Catalysed by O-succinylhomoserine sulfhydrylase: HU734_017990.
- L-Cysteine <=> Pyruvate. L-Cysteine + H2O <=> Hydrogen sulfide + Pyruvate + Ammonia (R00782, EC 4.4.1.1, 4.4.1.13). Catalysed by cystathionine gamma-lyase: HU734_018960; cysteine-S-conjugate beta-lyase: metC.
- Mercaptopyruvate => Pyruvate. Mercaptopyruvate + Thioredoxin <=> Hydrogen sulfide + Pyruvate + Thioredoxin disulfide (R03105, EC 2.8.1.2). Catalysed by thiosulfate/3-mercaptopyruvate sulfurtransferase: HU734_002025.
- L-Cysteate => HSO3- + Pyruvate. L-Cysteate + H2O <=> Pyruvate + HSO3- + Ammonia (R07634, EC 4.4.1.25). Catalysed by L-cysteate sulfo-lyase: HU734_019335.
- L-Cystine => Thiocysteine. L-Cystine + H2O <=> Pyruvate + Ammonia + Thiocysteine (R02408, EC 4.4.1.1, 4.4.1.13). Catalysed by cystathionine gamma-lyase: HU734_018960; cysteine-S-conjugate beta-lyase: metC.
- L-Serine => Dehydroalanine. L-Serine <=> Dehydroalanine + H2O (R00590, EC 4.3.1.17). Catalysed by L-serine dehydratase: HU734_013025, HU734_020815; L-serine/L-threonine ammonia-lyase: HU734_012290.
- O-Phospho-L-serine <=> 3-Phosphonooxypyruvate. O-Phospho-L-serine + 2-Oxoglutarate <=> 3-Phosphonooxypyruvate + L-Glutamate (R04173, EC 2.6.1.52). Catalysed by phosphoserine aminotransferase: serC (HU734_007650).
- 3-Phosphonooxypyruvate <=> 3-Phospho-D-glycerate. 3-Phospho-D-glycerate + NAD+ <=> 3-Phosphonooxypyruvate + NADH + H+ (R01513, EC 1.1.1.95). Catalysed by D-3-phosphoglycerate dehydrogenase / 2-oxoglutarate reductase: serA (HU734_001840), HU734_011895.
- O-Phospho-L-serine => L-Cysteine. O-Phospho-L-serine + Hydrogen sulfide <=> L-Cysteine + Orthophosphate (R07274, EC 2.5.1.47). Catalysed by cysteine synthase: cysK.
- 1-Aminocyclopropane-1-carboxylate => 2-Oxobutanoate. 1-Aminocyclopropane-1-carboxylate + H2O <=> 2-Oxobutanoate + Ammonia (R00997, EC 3.5.99.7). Catalysed by 1-aminocyclopropane-1-carboxylate deaminase: HU734_017935.
- O-Acetyl-L-serine => S-Sulfo-L-cysteine. O-Acetyl-L-serine + Thiosulfate <=> S-Sulfo-L-cysteine + Acetate (R03132, EC 2.5.1.144). Catalysed by S-sulfo-L-cysteine synthase (O-acetyl-L-serine-dependent): cysM (HU734_019195).
- L-Methionine S-oxide => L-Methionine. L-Methionine + Thioredoxin disulfide + H2O <=> L-Methionine S-oxide + Thioredoxin (R02025, EC 1.8.4.14). Catalysed by L-methionine (R)-S-oxide reductase: HU734_018355.
- D-Cysteate + H2O <=> Pyruvate + HSO3- + Ammonia (R13759). Catalysed by L-cysteate sulfo-lyase: HU734_019335.

The pathway described above: Cysteine and methionine metabolism - Pseudomonas wayambapalatensis
KEGG pathway pwy00270
Class: Metabolism > Amino acid metabolism

## Modules complete in this genome
- Cysteine biosynthesis, serine => cysteine (M00021)
